Mycolic acid biosynthesis in Mycolicibacterium brisbanense

Class: Lipid metabolism. Proteins placed by automatic annotation (unreviewed entries).

Member: enoyl-[acyl-carrier-protein] reductase (NADH) (EC 1.3.1.9). Genes: RMCB_6274 (A0A117I7T9)
  a 2,3-saturated acyl-[ACP] + NAD(+) = a (2E)-enoyl-[ACP] + NADH + H(+) [RHEA:10240]
  a 2,3-saturated acyl-CoA + NAD(+) = a (2E)-enoyl-CoA + NADH + H(+) [RHEA:18177]
Other members. Genes: RMCB_2786 (A0A100VZ70), RMCB_5568 (A0A117I7C6), RMCB_5569 (A0A124E0T0)
